Glycolysis in Streptomyces chartreusis

Class: Carbohydrate degradation. Proteins placed by automatic annotation (unreviewed entries).

Sub-pathway: D-glyceraldehyde 3-phosphate and glycerone phosphate from D-glucose
Step 2 of 4: glucose-6-phosphate isomerase (EC 5.3.1.9). Genes: pgi (HUT05_36395, A0A7H8TG34), pgi (HUT05_08550, A0A7H8TP35)
  alpha-D-glucose 6-phosphate = beta-D-fructose 6-phosphate [RHEA:11816]
Step 3 of 4: diphosphate--fructose-6-phosphate 1-phosphotransferase (EC 2.7.1.90). Genes: pfp (HUT05_35260, A0A7H8TGH4)
  beta-D-fructose 6-phosphate + diphosphate = beta-D-fructose 1,6-bisphosphate + phosphate + H(+) [RHEA:13613]
Step 3 of 4: 6-phosphofructokinase (EC 2.7.1.11). Genes: pfkA (HUT05_15760, A0A7H8T6S5), pfkA (HUT05_41145, A0A7H8TI54)
  beta-D-fructose 6-phosphate + ATP = beta-D-fructose 1,6-bisphosphate + ADP + H(+) [RHEA:16109]
Step 4 of 4: fructose-bisphosphate aldolase (EC 4.1.2.13). Genes: fbaA (HUT05_22290, A0A7H8T8P4)
  beta-D-fructose 1,6-bisphosphate = D-glyceraldehyde 3-phosphate + dihydroxyacetone phosphate [RHEA:14729]

Sub-pathway: D-glyceraldehyde 3-phosphate from glycerone phosphate
Step 1 of 1: triose-phosphate isomerase (EC 5.3.1.1). Genes: tpiA (HUT05_36375, A0A7H8TFU3)
  D-glyceraldehyde 3-phosphate = dihydroxyacetone phosphate [RHEA:18585]

Sub-pathway: pyruvate from D-glyceraldehyde 3-phosphate
Step 2 of 5: phosphoglycerate kinase (EC 2.7.2.3). Genes: pgk (HUT05_36370, A0A7H8TK05)
  (2R)-3-phosphoglycerate + ATP = (2R)-3-phospho-glyceroyl phosphate + ADP [RHEA:14801]
Step 3 of 5: phosphoglycerate mutase (2,3-diphosphoglycerate-dependent) (EC 5.4.2.11); phosphoglycerate mutase (2,3-diphosphoglycerate-independent) (EC 5.4.2.12). Genes: gpmA (HUT05_26395, A0A7H8TAM5)
  (2R)-2-phosphoglycerate = (2R)-3-phosphoglycerate [RHEA:15901]
Step 4 of 5: phosphopyruvate hydratase (EC 4.2.1.11). Genes: eno (HUT05_28790, A0A7H8TPJ5)
  (2R)-2-phosphoglycerate = phosphoenolpyruvate + H2O [RHEA:10164]
Step 5 of 5: pyruvate kinase (EC 2.7.1.40). Genes: pyk (HUT05_15775, A0A7H8T5C5), pyk (HUT05_35920, A0A7H8TFZ1)
  pyruvate + ATP = phosphoenolpyruvate + ADP + H(+) [RHEA:18157]
